# Amino sugar and nucleotide sugar metabolism - Indicator indicator (greater honeyguide)
KEGG pathway iin00520
Organism: Indicator indicator (greater honeyguide) (Eukaryotes > Animals > Birds > other Telluraves)
The steps and any description are KEGG's general ones. This genome's genes are matched to them by orthology.
Only part of this genome's gene assignments is listed here.
Class: Metabolism > Glycan biosynthesis and metabolism

UDP-Glc biosynthesis, Glc => UDP-Glc (module M00549, complete in this genome)
1) alpha-D-Glucose => alpha-D-Glucose 6-phosphate. ATP + alpha-D-Glucose <=> ADP + alpha-D-Glucose 6-phosphate (R01786, EC 2.7.1.1, 2.7.1.2). Catalysed by hexokinase: HK1 (128967909), HKDC1 (128968182), HK3 (128973154), 128978686; glucokinase: GCK (128980299).
2) alpha-D-Glucose 6-phosphate <=> D-Glucose 1-phosphate. D-Glucose 1-phosphate <=> alpha-D-Glucose 6-phosphate (R00959, EC 5.4.2.2). Catalysed by phosphoglucomutase: PGM1 (128969260).
3) D-Glucose 1-phosphate <=> UDP-glucose. Reaction R00289.

GDP-Man biosynthesis, Man => GDP-Man (module M01015, complete in this genome)
1) D-Mannose => D-Mannose 6-phosphate. ATP + D-Mannose <=> ADP + D-Mannose 6-phosphate (R01326, EC 2.7.1.1). Catalysed by hexokinase: HK1, HKDC1, HK3, 128978686.
2) D-Mannose 6-phosphate <=> D-Mannose 1-phosphate (R01818, EC 5.4.2.8). Catalysed by phosphomannomutase: PMM1 (128971208), PMM2 (128974482).
3) D-Mannose 1-phosphate <=> GDP-mannose. Reaction R00885.

UDP-GlcNAc biosynthesis, eukaryotes, Fru-6P => UDP-GlcNAc (module M00892, partly present)
1) D-Fructose 6-phosphate => D-Glucosamine 6-phosphate. L-Glutamine + D-Fructose 6-phosphate <=> L-Glutamate + D-Glucosamine 6-phosphate (R00768, EC 2.6.1.16). Catalysed by glutamine---fructose-6-phosphate transaminase (isomerizing): GFPT2 (128972946), GFPT1 (128978691).
2) D-Glucosamine 6-phosphate => N-Acetyl-D-glucosamine 6-phosphate. Acetyl-CoA + D-Glucosamine 6-phosphate <=> CoA + N-Acetyl-D-glucosamine 6-phosphate (R02058, EC 2.3.1.4). Catalysed by glucosamine-phosphate N-acetyltransferase: GNPNAT1 (128981616).
3) N-Acetyl-D-glucosamine 6-phosphate <=> N-Acetyl-alpha-D-glucosamine 1-phosphate. Reaction R08193.
4) N-Acetyl-alpha-D-glucosamine 1-phosphate => UDP-N-acetyl-alpha-D-glucosamine. UTP + N-Acetyl-alpha-D-glucosamine 1-phosphate <=> Diphosphate + UDP-N-acetyl-alpha-D-glucosamine (R00416, EC 2.7.7.23). Catalysed by UDP-N-acetylglucosamine/UDP-N-acetylgalactosamine diphosphorylase: UAP1 (128969368), UAP1L1 (128976085).

Further reactions
N-Acetyl-alpha-D-galactosamine 1-phosphate <=> UDP-N-acetyl-D-galactosamine. UTP + N-Acetyl-alpha-D-galactosamine 1-phosphate <=> Diphosphate + UDP-N-acetyl-D-galactosamine (R10183, EC 2.7.7.83). Catalysed by UDP-N-acetylglucosamine/UDP-N-acetylgalactosamine diphosphorylase: UAP1, UAP1L1.
UDP-glucose => UDP-glucuronate. UDP-glucose + H2O + 2 NAD+ <=> UDP-glucuronate + 2 NADH + 2 H+ (R00286, EC 1.1.1.22). Catalysed by UDPglucose 6-dehydrogenase: UGDH (128968546).
alpha-D-Galactose => alpha-D-Galactose 1-phosphate. ATP + alpha-D-Galactose <=> ADP + alpha-D-Galactose 1-phosphate (R01092, EC 2.7.1.6). Catalysed by galactokinase: GALK1 (128976647).
UDP-glucose <=> UDP-alpha-D-galactose (R00291, EC 5.1.3.2). Catalysed by UDP-glucose 4-epimerase: GALE (128977689).
N-Acetyl-D-mannosamine => N-Acetyl-D-mannosamine 6-phosphate. ATP + N-Acetyl-D-mannosamine <=> ADP + N-Acetyl-D-mannosamine 6-phosphate (R02705, EC 2.7.1.60). Catalysed by bifunctional UDP-N-acetylglucosamine 2-epimerase / N-acetylmannosamine kinase: GNE (128979233).
N-Acetyl-D-glucosamine 6-phosphate => D-Glucosamine 6-phosphate. N-Acetyl-D-glucosamine 6-phosphate + H2O <=> D-Glucosamine 6-phosphate + Acetate (R02059, EC 3.5.1.25). Catalysed by N-acetylglucosamine-6-phosphate deacetylase: AMDHD2 (128974550).
D-Glucosamine => D-Glucosamine 6-phosphate. ATP + D-Glucosamine <=> ADP + D-Glucosamine 6-phosphate (R01961, EC 2.7.1.1). Catalysed by hexokinase: HK1, HKDC1, HK3, 128978686.
D-Fructose => D-Fructose 6-phosphate. ATP + D-Fructose <=> ADP + D-Fructose 6-phosphate (R00760, EC 2.7.1.1). Catalysed by hexokinase: HK1, HKDC1, HK3, 128978686.
N-Acetyl-D-galactosamine => N-Acetyl-alpha-D-galactosamine 1-phosphate. N-Acetyl-D-galactosamine + ATP <=> N-Acetyl-alpha-D-galactosamine 1-phosphate + ADP (R08967, EC 2.7.1.157). Catalysed by N-acetylgalactosamine kinase: GALK2 (128972211).

Modules complete in this genome
UDP-Glc biosynthesis, Glc => UDP-Glc (M00549)
UDP-Gal biosynthesis, Gal => UDP-Gal (M00554)
UDP-GlcNAc biosynthesis, GlcNAc => UDP-GlcNAc (M01003)
GDP-Man biosynthesis, Man => GDP-Man (M01015)
GDP-Man biosynthesis, Fru-6P => GDP-Man (M01000)
